# Phytohormone action > auxin

Organism: Petunia axillaris
Source: MapMan bin assignment (PLAZA 5.0)

Phytohormone action > auxin > biosynthesis (20):
Peaxi162Scf00031g00258, Peaxi162Scf00043g00098, Peaxi162Scf00047g00847, Peaxi162Scf00066g01710, Peaxi162Scf00067g00414, Peaxi162Scf00075g02122, Peaxi162Scf00089g01520, Peaxi162Scf00105g00110, Peaxi162Scf00125g00081, Peaxi162Scf00128g00028, Peaxi162Scf00183g00012, Peaxi162Scf00276g00810, Peaxi162Scf00471g00004, Peaxi162Scf00517g00115, Peaxi162Scf00517g00117, Peaxi162Scf00560g00012, Peaxi162Scf00689g00027, Peaxi162Scf00872g00013, Peaxi162Scf00872g00019, Peaxi162Scf00876g00114

Phytohormone action > auxin > perception and signal transduction (47):
Peaxi162Scf00015g00015, Peaxi162Scf00015g00027, Peaxi162Scf00015g00237, Peaxi162Scf00034g01013, Peaxi162Scf00037g01815, Peaxi162Scf00038g01039, Peaxi162Scf00043g02713, Peaxi162Scf00049g00217, Peaxi162Scf00049g02220, Peaxi162Scf00067g00620, Peaxi162Scf00071g00541, Peaxi162Scf00088g01715, Peaxi162Scf00121g00106, Peaxi162Scf00139g00098, Peaxi162Scf00176g00025, Peaxi162Scf00179g00059, Peaxi162Scf00207g00839, Peaxi162Scf00226g00715, Peaxi162Scf00226g00717, Peaxi162Scf00231g00053, Peaxi162Scf00231g00621, Peaxi162Scf00282g00515, Peaxi162Scf00320g00212, Peaxi162Scf00332g00112, Peaxi162Scf00332g00627,
Peaxi162Scf00408g00318, Peaxi162Scf00420g00736, Peaxi162Scf00450g00125, Peaxi162Scf00547g00610, Peaxi162Scf00572g00811, Peaxi162Scf00572g00812, Peaxi162Scf00578g00316, Peaxi162Scf00578g00523, Peaxi162Scf00619g00910, Peaxi162Scf00643g00021, Peaxi162Scf00663g00032, Peaxi162Scf00665g00013, Peaxi162Scf00699g00029, Peaxi162Scf00891g00219, Peaxi162Scf00954g00314, Peaxi162Scf01039g00028, Peaxi162Scf01044g00226, Peaxi162Scf01209g00012, Peaxi162Scf01311g00016, Peaxi162Scf01416g00118, Peaxi162Scf01416g00119, Peaxi162Scf01602g00014

Phytohormone action > auxin > conjugation and degradation (10):
Peaxi162Scf00007g01617, Peaxi162Scf00016g02523, Peaxi162Scf00073g02223, Peaxi162Scf00235g00733, Peaxi162Scf00304g00714, Peaxi162Scf00339g01130, Peaxi162Scf00406g00613, Peaxi162Scf00945g00013, Peaxi162Scf00981g00113, Peaxi162Scf01306g00016

Phytohormone action > auxin > transport (30):
Peaxi162Scf00003g04923, Peaxi162Scf00020g02342, Peaxi162Scf00033g00711, Peaxi162Scf00040g03133, Peaxi162Scf00064g01428, Peaxi162Scf00064g01429, Peaxi162Scf00122g02518, Peaxi162Scf00129g00314, Peaxi162Scf00129g00540, Peaxi162Scf00159g00068, Peaxi162Scf00205g00043, Peaxi162Scf00253g01129, Peaxi162Scf00309g00112, Peaxi162Scf00333g00017, Peaxi162Scf00374g00514, Peaxi162Scf00385g00415, Peaxi162Scf00385g00518, Peaxi162Scf00529g00096, Peaxi162Scf00560g00730, Peaxi162Scf00683g00461, Peaxi162Scf00732g00014, Peaxi162Scf00803g00311, Peaxi162Scf00918g00416, Peaxi162Scf00976g00113, Peaxi162Scf00981g00317,
Peaxi162Scf00984g00249, Peaxi162Scf01320g00017, Peaxi162Scf01320g00018, Peaxi162Scf01566g00025, Peaxi162Scf01575g00006

Identifier: 11.2
Parent bin: Phytohormone action
Child terms with annotated genes: Phytohormone action > auxin > biosynthesis (20); Phytohormone action > auxin > perception and signal transduction (47); Phytohormone action > auxin > conjugation and degradation (10); Phytohormone action > auxin > transport (30)
